One subsystem of EMBL GEMs Deinococcus reticulitermitis CGMCC 1 10218, a genome-scale metabolic model of Deinococcus reticulitermitis CGMCC 1 10218: 8 reactions and 9 genes.
The model file names no subsystems; reactions are grouped by the subsystem or pathway that their identifiers have in BiGG, VMH, KEGG or MetaCyc, so a group may be only a fragment of its pathway.

- 4-Hydroxybenzoate + H+ + NADPH + O2 => H2O + NADP+ + 3,4-Dihydroxybenzoate in the cytosol. 4 hydroxybenzoate NADPHoxygen oxidoreductase  3 hydroxylating (EC 1.14.13.33), encoded by WP_092264674.1.
- O2 + 3,4-Dihydroxybenzoate => 2 H+ + Cis,cis-Butadiene-1,2,4-tricarboxylate in the cytosol. Protocatechuate 3 4 dioxygenase (EC 1.13.11.3), encoded by WP_092264676.1 and WP_092264677.1.
- H+ + Cis,cis-Butadiene-1,2,4-tricarboxylate => 4-Carboxymuconolactone in the cytosol. MUCCY kt (EC 5.5.1.2), encoded by WP_092264712.1.
- H+ + 4-Carboxymuconolactone => CO2 + 5-Oxo-4,5-dihydrofuran-2-acetate in the cytosol. 4CMLCL kt (EC 4.1.1.44), encoded by WP_092263625.1.
- H2O + 5-Oxo-4,5-dihydrofuran-2-acetate => H+ + 3-Oxoadipate in the cytosol. 3-oxoadipate enol-lactone hydrolase (EC 3.1.1.24), encoded by WP_092264675.1 or WP_092265236.1.
- H+ + NADH + O2 + Benzoate => NAD+ + Cis-1,2-Dihydroxycyclohexa-3,5-diene-1-carboxylate in the cytosol. Benzoate 1,2-dioxygenase (EC 1.14.12.10), no gene assigned.
- NAD+ + Cis-1,2-Dihydroxycyclohexa-3,5-diene-1-carboxylate => CO2 + NADH + Catechol in the cytosol. 1,2-dihydrodihydroxybenzoate dehydrogenase (EC 1.3.1.25), encoded by WP_092264730.1.
- H2O + NAD+ + Vanillin => 2 H+ + NADH + Vanillate in the cytosol. VanillinNAD oxidoreductase (EC 1.2.1.67), encoded by WP_092264259.1.

Genes: WP_092263625.1, WP_092264674.1, WP_092264730.1, WP_092264712.1, WP_092264675.1, WP_092265236.1, WP_092264676.1, WP_092264677.1, WP_092264259.1

Subsystem: Aromatic Compounds Degradation, B Ketoadipate pathway